CTP biosynthesis via de novo pathway in Lacibacter cauensis

Class: Pyrimidine metabolism. Proteins placed by automatic annotation (unreviewed entries).

Sub-pathway: UDP from UMP (UMPK route)
Step 1 of 1: UMP kinase (EC 2.7.4.22). Genes: pyrH (IQ13_2385, A0A562SJD5)
  UMP + ATP = UDP + ADP [RHEA:24400]

Sub-pathway: CTP from UDP
Step 2 of 2: CTP synthase (glutamine hydrolyzing) (EC 6.3.4.2). Genes: pyrG (IQ13_0035, A0A562SUC5)
  UTP + L-glutamine + ATP + H2O = CTP + L-glutamate + ADP + phosphate + 2 H(+) [RHEA:26426]
  L-glutamine + H2O = L-glutamate + NH4(+) [RHEA:15889]
  UTP + NH4(+) + ATP = CTP + ADP + phosphate + 2 H(+) [RHEA:16597]
